Guanine degradation in Jiangella alba

Class: Purine metabolism. Proteins placed by automatic annotation (unreviewed entries).

Other members. Genes: SAMN04488561_0845 (A0A1H5HGR5)
